Benzoate degradation - Faecalibaculum rodentium
KEGG pathway fro00362
Organism: Faecalibaculum rodentium (Prokaryotes > Bacteria > other Bacillota > Faecalibaculum)
Projected from a reference pathway through KEGG orthologs, so not all of it need apply to this organism.
Class: Metabolism > Xenobiotics biodegradation and metabolism

[Reactions]
- 2-Carboxy-2,5-dihydro-5-oxofuran-2-acetate <=> 2-Oxo-2,3-dihydrofuran-5-acetate. 2-Carboxy-2,5-dihydro-5-oxofuran-2-acetate <=> 2-Oxo-2,3-dihydrofuran-5-acetate + CO2 (R03470, EC 4.1.1.44). Catalysed by 4-carboxymuconolactone decarboxylase: AALO17_13480.
- (S)-3-Hydroxybutanoyl-CoA => Acetoacetyl-CoA. (S)-3-Hydroxybutanoyl-CoA + NADP+ <=> Acetoacetyl-CoA + NADPH + H+ (R01976, EC 1.1.1.157). Catalysed by 3-hydroxybutyryl-CoA dehydrogenase: AALO17_01460, AALO17_11920.
- Acetoacetyl-CoA => Acetyl-CoA. 2 Acetyl-CoA <=> CoA + Acetoacetyl-CoA (R00238, EC 2.3.1.9). Catalysed by acetyl-CoA C-acetyltransferase: AALO17_11880.
